Organism: Mus musculus (translated from human by orthology)

Regulation collected from pathway and interaction resources:
- Phosphorylation at Ser450 by Cdk1 [PhosphoSite, SIGNOR; PMID 10764745]

Target: Reps2
Identifier: Q80XA6
Protein name: RalBP1-associated Eps domain-containing protein 2